Pathway: Propanoate metabolism - Eutypa lata
KEGG pathway ela00640
Organism: Eutypa lata (Eukaryotes > Fungi > Ascomycetes > Sordariomycetes)
Genes are placed on KEGG's reference pathway by orthology. The organism may not use every step.
Only part of this genome's gene assignments is listed here.
Class: Metabolism > Carbohydrate metabolism

Malonate semialdehyde pathway, propanoyl-CoA => acetyl-CoA (module M00013, complete in this genome):
(1) Propanoyl-CoA <=> Propenoyl-CoA. Propanoyl-CoA + Oxygen <=> Propenoyl-CoA + Hydrogen peroxide (R12356, EC 1.3.3.6). Catalysed by acyl-CoA oxidase: UCREL1_10025, UCREL1_4033.
(2) Propenoyl-CoA <=> 3-Hydroxypropionyl-CoA. 3-Hydroxypropionyl-CoA <=> Propenoyl-CoA + H2O (R03045, EC 4.2.1.17, 4.2.1.-). Catalysed by enoyl-CoA hydratase: UCREL1_536, UCREL1_6082; multifunctional beta-oxidation protein: UCREL1_3452.
(3) 3-Hydroxypropionyl-CoA => 3-Hydroxypropanoate. 3-Hydroxypropanoate + CoA <=> 3-Hydroxypropionyl-CoA + H2O (R03158, EC 3.1.2.4). Catalysed by 3-hydroxyisobutyryl-CoA hydrolase: UCREL1_5452.
(4) 3-Hydroxypropanoate <=> 3-Oxopropanoate. 3-Hydroxypropanoate + NAD+ <=> 3-Oxopropanoate + NADH + H+ (R01608, EC 1.1.1.59). Catalysed by 3-hydroxyisobutyrate/3-hydroxypropionate dehydrogenase: UCREL1_3303, UCREL1_4347, UCREL1_4352.
(5) 3-Oxopropanoate => Acetyl-CoA. 3-Oxopropanoate + CoA + NAD+ <=> Acetyl-CoA + CO2 + NADH + H+ (R00705, EC 1.2.1.18, 1.2.1.27). Catalysed by malonate-semialdehyde dehydrogenase (acetylating) / methylmalonate-semialdehyde dehydrogenase: UCREL1_10074, UCREL1_6771, UCREL1_7827. Alternatively: 3-Oxopropanoate + CoA + NADP+ <=> Acetyl-CoA + CO2 + NADPH + H+ (R00706, EC 1.2.1.18). Catalysed by malonate-semialdehyde dehydrogenase (acetylating) / methylmalonate-semialdehyde dehydrogenase: UCREL1_10074, UCREL1_6771, UCREL1_7827.

Further reactions:
2-Methylcitrate => (Z)-But-2-ene-1,2,3-tricarboxylate. 2-Methylcitrate <=> (Z)-But-2-ene-1,2,3-tricarboxylate + H2O (R04424, EC 4.2.1.79). Catalysed by 2-methylcitrate dehydratase: UCREL1_4976.
(2S,3R)-3-Hydroxybutane-1,2,3-tricarboxylate <=> Succinate. (2S,3R)-3-Hydroxybutane-1,2,3-tricarboxylate <=> Pyruvate + Succinate (R00409, EC 4.1.3.30). Catalysed by isocitrate/methylisocitrate lyase: UCREL1_10049, UCREL1_6705.
Propanoyl-CoA <=> Propionyladenylate. Propionyladenylate + CoA <=> AMP + Propanoyl-CoA (R00926, EC 6.2.1.1, 6.2.1.17). Catalysed by acetyl-CoA synthetase: UCREL1_11695; propionyl-CoA synthetase: UCREL1_7187.
Propionyladenylate <=> Propanoate. ATP + Propanoate <=> Diphosphate + Propionyladenylate (R01354, EC 6.2.1.1, 6.2.1.17). Catalysed by acetyl-CoA synthetase: UCREL1_11695; propionyl-CoA synthetase: UCREL1_7187.
Thiamin diphosphate + 2-Oxobutanoate => 2-(alpha-Hydroxypropyl)thiamine diphosphate. 2-Oxobutanoate + Thiamin diphosphate <=> 2-(alpha-Hydroxypropyl)thiamine diphosphate + CO2 (R10996, EC 1.2.4.4). Catalysed by 2-oxoisovalerate dehydrogenase E1 component subunit beta: UCREL1_2467.
2-(alpha-Hydroxypropyl)thiamine diphosphate + Enzyme N6-(lipoyl)lysine <=> Enzyme N6-(S-propyldihydrolipoyl)lysine + Thiamin diphosphate (R10997, EC 1.2.4.4). Catalysed by 2-oxoisovalerate dehydrogenase E1 component subunit beta: UCREL1_2467.
Enzyme N6-(dihydrolipoyl)lysine => Enzyme N6-(lipoyl)lysine. Enzyme N6-(dihydrolipoyl)lysine + NAD+ <=> Enzyme N6-(lipoyl)lysine + NADH + H+ (R07618, EC 1.8.1.4). Catalysed by dihydrolipoyl dehydrogenase: UCREL1_3410.
Propanoate <=> Propanoyl phosphate. ATP + Propanoate <=> ADP + Propanoyl phosphate (R01353, EC 2.7.2.1). Catalysed by acetate kinase: UCREL1_1823.
beta-Alanine <=> 3-Oxopropanoate. beta-Alanine + 2-Oxoglutarate <=> 3-Oxopropanoate + L-Glutamate (R00908, EC 2.6.1.19). Catalysed by 4-aminobutyrate aminotransferase / (S)-3-amino-2-methylpropionate transaminase: UCREL1_10279, UCREL1_3358.
Acetyl-CoA => Malonyl-CoA. ATP + Acetyl-CoA + HCO3- <=> ADP + Orthophosphate + Malonyl-CoA (R00742, EC 6.4.1.2). Catalysed by acetyl-CoA carboxylase / biotin carboxylase 1: UCREL1_5819.
(S)-Methylmalonate semialdehyde => Propanoyl-CoA. (S)-Methylmalonate semialdehyde + CoA + NAD+ <=> Propanoyl-CoA + CO2 + NADH + H+ (R00935, EC 1.2.1.27). Catalysed by malonate-semialdehyde dehydrogenase (acetylating) / methylmalonate-semialdehyde dehydrogenase: UCREL1_10074, UCREL1_6771, UCREL1_7827.
Succinate <=> Succinyl-CoA. GTP + Succinate + CoA <=> GDP + Orthophosphate + Succinyl-CoA (R00432, EC 6.2.1.4). Catalysed by succinyl-CoA synthetase alpha subunit: UCREL1_2442; succinyl-CoA synthetase beta subunit: UCREL1_4312.

Modules complete in this genome:
Malonate semialdehyde pathway, propanoyl-CoA => acetyl-CoA (M00013)
